GMP biosynthesis in Pectobacterium parmentieri

Class: Purine metabolism. Proteins placed by automatic annotation (unreviewed entries).

Sub-pathway: GMP from XMP (L-Gln route)
Step 1 of 1: GMP synthase (glutamine-hydrolyzing) (EC 6.3.5.2). Genes: guaA (W5S_1179, A0A0H3I0R0)
  XMP + L-glutamine + ATP + H2O = GMP + L-glutamate + AMP + diphosphate + 2 H(+) [RHEA:11680]
